AMP biosynthesis via de novo pathway in Clostridium grantii DSM 8605

Class: Purine metabolism. Proteins placed by automatic annotation (unreviewed entries).

Sub-pathway: AMP from IMP
Step 1 of 2: adenylosuccinate synthase (EC 6.3.4.4). Genes: purA (SAMN02745207_03621, A0A1M5XHQ3)
  IMP + L-aspartate + GTP = N(6)-(1,2-dicarboxyethyl)-AMP + GDP + phosphate + 2 H(+) [RHEA:15753]
Step 2 of 2: adenylosuccinate lyase (EC 4.3.2.2). Genes: SAMN02745207_02396 (A0A1M5VNV2)
  (2S)-2-[5-amino-1-(5-phospho-beta-D-ribosyl)imidazole-4-carboxamido]succinate = 5-amino-1-(5-phospho-beta-D-ribosyl)imidazole-4-carboxamide + fumarate [RHEA:23920]
  N(6)-(1,2-dicarboxyethyl)-AMP = fumarate + AMP [RHEA:16853]
